Organism: Paraliobacillus ryukyuensis. Proteins placed by automatic annotation (unreviewed entries).

Member: N-acetylmuramic acid 6-phosphate etherase (EC 4.2.1.126). Genes: murQ (DES48_103206, A0A366EDQ6)
  N-acetyl-D-muramate 6-phosphate + H2O = N-acetyl-D-glucosamine 6-phosphate + (R)-lactate [RHEA:26410]

Pathway: N-acetylmuramate degradation (amino-sugar metabolism) in Paraliobacillus ryukyuensis.
